Organism: Flavobacterium columnare. Proteins placed by automatic annotation (unreviewed entries).

Sub-pathway: CMP-3-deoxy-D-manno-octulosonate from 3-deoxy-D-manno-octulosonate and CTP
Step 1 of 1: 3-deoxy-manno-octulosonate cytidylyltransferase (EC 2.7.7.38). Genes: kdsB (EH230_02645, A0A437UE10)
  3-deoxy-alpha-D-manno-oct-2-ulosonate + CTP = CMP-3-deoxy-beta-D-manno-octulosonate + diphosphate [RHEA:23448]

Pathway: CMP-3-deoxy-D-manno-octulosonate biosynthesis (nucleotide-sugar biosynthesis) in Flavobacterium columnare.
